Lactobacillus nantensis DSM 16982 (Tjmoutinho/Lactobacillus): genome-scale metabolic model of Companilactobacillus nantensis
File 1423774.3.xml in the GitHub repository Tjmoutinho/Lactobacillus.

The model has 977 reactions, 1042 metabolites and 538 genes. Metabolites by compartment: cytosol 953, extracellular 89.
The model file names no subsystems; reactions are grouped by the subsystem or pathway that their identifiers have in BiGG, VMH, KEGG or MetaCyc, so a group may be only a fragment of its pathway.

Subsystems (reactions, genes):
- Reactions with no subsystem: 262, 213
- Transport: 94, 90
- Exchange and demand reactions: 90, 0
- Pyrimidine metabolism: 46, 33
- Purine metabolism: 39, 38
- Glycolysis / Gluconeogenesis: 21, 31
- Arginine and proline metabolism: 21, 16
- Glycine, serine and threonine metabolism: 19, 26
- Porphyrin and chlorophyll metabolism: 16, 2
- Cysteine and methionine metabolism: 12, 14
- Pantothenate and CoA biosynthesis: 11, 6
- Alanine, aspartate and glutamate metabolism: 11, 15
- Galactose metabolism: 11, 18
- One carbon pool by folate: 11, 7
- Amino sugar and nucleotide sugar metabolism: 11, 11
- Starch and sucrose metabolism: 10, 13
- Fructose and mannose metabolism: 10, 12
- Pentose phosphate pathway: 10, 11
- Glycerophospholipid metabolism: 9, 9
- Pyruvate metabolism: 9, 12
- Terpenoid backbone biosynthesis: 9, 8
- Folate biosynthesis: 8, 3
- Riboflavin metabolism: 8, 7
- Nicotinate and nicotinamide metabolism: 8, 8
- Peptidoglycan biosynthesis: 7, 5
- Glyoxylate and dicarboxylate metabolism: 7, 6
- Propanoate metabolism: 7, 10
- Lysine biosynthesis: 7, 4
- Pentose and glucuronate interconversions: 7, 14
- Naphthalene degradation: 7, 6
- Ubiquinone and other terpenoid-quinone biosynthesis: 7, 6
- Primary bile acid biosynthesis: 6, 4
- Vitamin B6 metabolism: 6, 5
- Phenylalanine, tyrosine and tryptophan biosynthesis: 6, 6
- Fatty acid elongation: 6, 1
- Anthocyanin biosynthesis: 6, 1
- Thiamine metabolism: 5, 4
- Retinol metabolism: 4, 6
- Valine, leucine and isoleucine degradation: 4, 2
- Histidine metabolism: 4, 4
- Glutathione metabolism: 4, 5
- Methane metabolism: 3, 5
- Citrate cycle (TCA cycle): 3, 2
- Phosphonate and phosphinate metabolism: 3, 4
- Nitrogen metabolism: 3, 2
- Inositol phosphate metabolism: 3, 3
- Geraniol degradation: 3, 1
- Isoquinoline alkaloid biosynthesis: 3, 1
- superpathway of chorismate metabolism: 3, 1
- Streptomycin biosynthesis: 3, 3
- Drug metabolism - cytochrome P450: 3, 5
- Tryptophan metabolism: 3, 2
- Fatty acid biosynthesis: 3, 3
- Drug metabolism - other enzymes: 3, 3
- D-Glutamine and D-glutamate metabolism: 3, 3
- Limonene and pinene degradation: 2, 1
- glycerol-3-phosphate to cytochrome bo oxidase electron transfer: 2, 1
- Taurine and hypotaurine metabolism: 2, 4
- Fatty Acid Degradation: 2, 6
- Steroid biosynthesis: 2, 1
- Carbon fixation in photosynthetic organisms: 2, 2
- Arachidonic acid metabolism: 2, 1
- Ether lipid metabolism: 2, 1
- Polycyclic aromatic hydrocarbon degradation: 2, 1
- Lysine degradation: 2, 1
- Chloroalkane and chloroalkene degradation: 2, 5
- Aminobenzoate degradation: 2, 1
- Butanoate metabolism: 2, 4
- D-Alanine metabolism: 2, 2
- Carotenoid biosynthesis: 2, 2
- Glycerolipid metabolism: 2, 8
- Benzoate degradation: 2, 1
- long-chain fatty acid activation: 2, 3
- Tyrosine metabolism: 2, 6
- Biosynthesis of siderophore group nonribosomal peptides: 1, 2
- S-adenosyl-L-methionine cycle I: 1, 1
- (aminomethyl)phosphonate degradation: 1, 1
- pyruvate fermentation to opines: 1, 1
- Phenylalanine metabolism: 1, 1
- poly(ribitol phosphate) wall teichoic acid biosynthesis I (B. subtilis): 1, 1
- fructan biosynthesis: 1, 1
- glycerol degradation I: 1, 4
- citrate lyase activation: 1, 1
- Sphingolipid metabolism: 1, 2
- Clavulanic acid biosynthesis: 1, 2
- Synthesis and degradation of ketone bodies: 1, 1
- Lipoic acid metabolism: 1, 1
- succinoglycan biosynthesis: 1, 2
- Flavone and flavonol biosynthesis: 1, 1
- rubber biosynthesis: 1, 1
- beta-Alanine metabolism: 1, 1
- sophoraflavanone G biosynthesis: 1, 1
- glycerol degradation V: 1, 3
- heterolactic fermentation: 1, 2
- ATP biosynthesis: 1, 5
- Lipopolysaccharide biosynthesis: 1, 1
- superpathway of methylglyoxal degradation: 1, 3
- aerobic respiration I (cytochrome c): 1, 1
- dibenzothiophene desulfurization: 1, 2
- Cyanoamino acid metabolism: 1, 1
- Metabolism of xenobiotics by cytochrome P450: 1, 5
- Ascorbate and aldarate metabolism: 1, 1
- Glycosphingolipid biosynthesis - ganglio series: 1, 1
- L-methionine salvage from L-homocysteine: 1, 1
- L-lysine biosynthesis V: 1, 1
- Atrazine degradation: 1, 2
- superpathway of cytosolic glycolysis (plants), pyruvate dehydrogenase and TCA cycle: 1, 1
- C5-Branched dibasic acid metabolism: 1, 1
- sedoheptulose bisphosphate bypass: 1, 2
- pentose phosphate pathway (oxidative branch) I: 1, 1
- 2'-deoxymugineic acid phytosiderophore biosynthesis: 1, 1
- superpathway of pentose and pentitol degradation: 1, 2
- L-leucine degradation I: 1, 0
- enterobacterial common antigen biosynthesis: 1, 0
- L-isoleucine degradation I: 1, 0

Biomass reaction GramPositiveBiomass auto biomass: 41.2914 ATP + 0.00793966 NAD + 0.00793966 NADP + 0.00793966 CoA + 0.00793966 FAD + 0.00793966 Pyridoxal phosphate + 0.00793966 S-Adenosyl-L-methionine + 0.261005 L-Glutamate + 0.00793966 Heme + 0.00793966 Mn2+ + 0.409331 Glycine + 0.00793966 Zn2+ + 0.267561 L-Alanine + 0.0424026 GTP + 0.323695 L-Lysine + 0.148326 L-Aspartate + 0.00793966 GSH + 0.00793966 Sulfate + 0.193398 L-Arginine + 0.0261242 CTP + 0.261005 L-Glutamine + 0.216753 L-Serine + 0.00793966 TPP + 0.00793966 Cu2+ + 0.113498 L-Methionine + 0.0282247 UTP + 0.00793966 Ca2+ + 0.0544956 L-Tryptophan + 0.176189 L-Phenylalanine + 41.257 H+ + 0.11104 L-Tyrosine + 0.056954 L-Cysteine + 0.00793966 Tetrahydrofolate + 0.00793966 Cl- + 0.34746 L-Leucine + 0.017153 dATP + 0.00793966 Putrescine + 0.0819482 L-Histidine + 0.161028 L-Proline + 0.148326 L-Asparagine + 0.00793966 Co2+ + 0.307716 L-Valine + 0.186842 L-Threonine + 0.00793966 Calomide + 0.00793966 10-Formyltetrahydrofolate + 0.00793966 K+ + 0.00793966 Riboflavin + 0.00972418 dGTP + 0.00793966 Mg + 0.00793966 Spermidine + 0.270429 L-Isoleucine + 0.00793966 5-Methyltetrahydrofolate + 0.00972418 dCTP + 0.017153 TTP + 0.00793966 Siroheme + 0.00180606 Bactoprenyl diphosphate + 0.00793966 Fe2+ + 0.00793966 fe3 + 0.00180606 tcam + 0.00793966 ACP + 0.00793966 2-Demethylmenaquinone 8 + 0.00793966 Menaquinone 8 + 0.00858713 phosphatidylethanolamine dioctadecanoyl + 0.00858713 Phosphatidylglycerol dioctadecanoyl + 0.00793966 Ubiquinone-8 + 0.00180606 Peptidoglycan polymer (n subunits) + 0.00180606 glycerol teichoic acid (n=45), linked, unsubstituted + 0.00180606 glycerol teichoic acid (n=45), linked, D-ala substituted + 0.00180606 glycerol teichoic acid (n=45), linked, glucose substituted + 0.00858713 Diisoheptadecanoylphosphatidylethanolamine + 0.00858713 Dianteisoheptadecanoylphosphatidylethanolamine + 0.00858713 Diisoheptadecanoylphosphatidylglycerol + 0.00858713 Dianteisoheptadecanoylphosphatidylglycerol + 0.00180606 Stearoyllipoteichoic acid (n=24), linked, unsubstituted + 0.00180606 Isoheptadecanoyllipoteichoic acid (n=24), linked, unsubstituted + 0.00180606 Anteisoheptadecanoyllipoteichoic acid (n=24), linked, unsubstituted + 0.00180606 Stearoyllipoteichoic acid (n=24), linked, glucose substituted + 0.00180606 Isoheptadecanoyllipoteichoic acid (n=24), linked, glucose substituted + 0.00180606 Anteisoheptadecanoyllipoteichoic acid (n=24), linked, glucose substituted + 0.00180606 Stearoyllipoteichoic acid (n=24), linked, N-acetyl-D-glucosamine + 0.00180606 Isoheptadecanoyllipoteichoic acid (n=24), linked, N-acetyl-D-glucosamine + 0.00180606 Anteisoheptadecanoyllipoteichoic acid (n=24), linked, N-acetyl-D-glucosamine + 0.00180606 Stearoyllipoteichoic acid (n=24), linked, D-alanine substituted + 0.00180606 Isoheptadecanoyllipoteichoic acid (n=24), linked, D-alanine substituted + 0.00180606 Anteisoheptadecanoyllipoteichoic acid (n=24), linked, D-alanine substituted + 0.00858713 Stearoylcardiolipin (B. subtilis) + 0.00858713 Isoheptadecanoylcardiolipin (B. subtilis) + 0.00858713 Anteisoheptadecanoylcardiolipin (B. subtilis) + Protein biosynthesis + DNA replication + RNA transcription => 45.354 H2O + 41.257 ADP + 41.2491 Phosphate + 0.184901 PPi + 0.00793966 Dimethylbenzimidazole + 0.00793966 Cobinamide + Biomass + 0.00793966 apo-ACP + 0.00722423 Peptidoglycan polymer (n-1 subunits)